Clusters of the STRING functional association network
Organism: Triticum urartu

EGF-like calcium-binding domain, and Calcium-dependent protein kinase activity: TRIUR3_00930, TRIUR3_27437, TRIUR3_04020, TRIUR3_01509, T1LK76_TRIUA
Mixed, incl. NAP-like superfamily, and Linker histone H1/H5: TRIUR3_30790, TRIUR3_21233, TRIUR3_34479, TRIUR3_11525, TRIUR3_05385, TRIUR3_25448, TRIUR3_27273, TRIUR3_07664, TRIUR3_18739, TRIUR3_05076, T1LGK3_TRIUA, T1NIW9_TRIUA, T1NKX5_TRIUA
Mixed, incl. Linker histone H1/H5, and NAP-like superfamily: TRIUR3_21233, TRIUR3_11525, TRIUR3_27273, TRIUR3_07664, TRIUR3_18739, T1NIW9_TRIUA, T1NKX5_TRIUA
Mixed, incl. Histone deacetylation, and Methyl-CpG binding domain: TRIUR3_33693, TRIUR3_32468, TRIUR3_20132, TRIUR3_00708, TRIUR3_15637, TRIUR3_08477, TRIUR3_15636, TRIUR3_25255, TRIUR3_09596, TRIUR3_14057, TRIUR3_26597, TRIUR3_32991, TRIUR3_26483, TRIUR3_03674, TRIUR3_09059, TRIUR3_34453, TRIUR3_22933, TRIUR3_18154, TRIUR3_32275, TRIUR3_34317, TRIUR3_22932, TRIUR3_20049, TRIUR3_28042, TRIUR3_02880, TRIUR3_16051, TRIUR3_30954, TRIUR3_29596, TRIUR3_20133, TRIUR3_24253, TRIUR3_12206, TRIUR3_22712, TRIUR3_16050, TRIUR3_17245, TRIUR3_21298, TRIUR3_18598, TRIUR3_22864, TRIUR3_12195, TRIUR3_25071, TRIUR3_16763, TRIUR3_24492, TRIUR3_03382, TRIUR3_31334, TRIUR3_21629, TRIUR3_12332, TRIUR3_20569, TRIUR3_22556, TRIUR3_20056, TRIUR3_22713, T1MEE4_TRIUA, T1MEZ6_TRIUA, T1MZY8_TRIUA, T1N3H5_TRIUA, T1N808_TRIUA, T1NV19_TRIUA
Histone deacetylation, and Methyl-CpG binding domain: TRIUR3_33693, TRIUR3_20132, TRIUR3_00708, TRIUR3_15637, TRIUR3_15636, TRIUR3_25255, TRIUR3_09596, TRIUR3_14057, TRIUR3_26597, TRIUR3_32991, TRIUR3_26483, TRIUR3_03674, TRIUR3_09059, TRIUR3_34453, TRIUR3_22933, TRIUR3_18154, TRIUR3_32275, TRIUR3_22932, TRIUR3_20049, TRIUR3_28042, TRIUR3_02880, TRIUR3_16051, TRIUR3_30954, TRIUR3_20133, TRIUR3_24253, TRIUR3_12206, TRIUR3_22712, TRIUR3_16050, TRIUR3_17245, TRIUR3_21298, TRIUR3_18598, TRIUR3_22864, TRIUR3_12195, TRIUR3_25071, TRIUR3_16763, TRIUR3_24492, TRIUR3_03382, TRIUR3_31334, TRIUR3_21629, TRIUR3_12332, TRIUR3_20569, TRIUR3_22556, TRIUR3_22713, T1MEE4_TRIUA, T1MEZ6_TRIUA, T1MZY8_TRIUA, T1N3H5_TRIUA, T1N808_TRIUA, T1NV19_TRIUA
Histone deacetylation, and Methyl-CpG binding domain: TRIUR3_33693, TRIUR3_20132, TRIUR3_00708, TRIUR3_15637, TRIUR3_15636, TRIUR3_25255, TRIUR3_09596, TRIUR3_26597, TRIUR3_32991, TRIUR3_26483, TRIUR3_03674, TRIUR3_09059, TRIUR3_34453, TRIUR3_22933, TRIUR3_18154, TRIUR3_32275, TRIUR3_22932, TRIUR3_28042, TRIUR3_02880, TRIUR3_16051, TRIUR3_30954, TRIUR3_20133, TRIUR3_24253, TRIUR3_12206, TRIUR3_22712, TRIUR3_17245, TRIUR3_21298, TRIUR3_18598, TRIUR3_22864, TRIUR3_12195, TRIUR3_25071, TRIUR3_16763, TRIUR3_24492, TRIUR3_03382, TRIUR3_21629, TRIUR3_12332, TRIUR3_22556, TRIUR3_22713, T1MEE4_TRIUA, T1MEZ6_TRIUA, T1MZY8_TRIUA, T1N808_TRIUA, T1NV19_TRIUA
Histone deacetylation, and Methyl-CpG binding domain: TRIUR3_20132, TRIUR3_00708, TRIUR3_15637, TRIUR3_15636, TRIUR3_25255, TRIUR3_09596, TRIUR3_26597, TRIUR3_26483, TRIUR3_03674, TRIUR3_09059, TRIUR3_34453, TRIUR3_22933, TRIUR3_18154, TRIUR3_22932, TRIUR3_28042, TRIUR3_02880, TRIUR3_16051, TRIUR3_30954, TRIUR3_20133, TRIUR3_24253, TRIUR3_12206, TRIUR3_22712, TRIUR3_17245, TRIUR3_21298, TRIUR3_18598, TRIUR3_12195, TRIUR3_16763, TRIUR3_24492, TRIUR3_03382, TRIUR3_12332, TRIUR3_22556, TRIUR3_22713, T1MEE4_TRIUA, T1MEZ6_TRIUA, T1MZY8_TRIUA, T1N808_TRIUA, T1NV19_TRIUA
Histone deacetylation, and Zinc finger, CW-type: TRIUR3_20132, TRIUR3_00708, TRIUR3_26597, TRIUR3_03674, TRIUR3_09059, TRIUR3_18154, TRIUR3_28042, TRIUR3_02880, TRIUR3_16051, TRIUR3_20133, TRIUR3_24253, TRIUR3_12206, TRIUR3_17245, TRIUR3_12195, TRIUR3_16763, TRIUR3_03382, TRIUR3_12332, TRIUR3_22556, TRIUR3_22713, T1MEZ6_TRIUA, T1MZY8_TRIUA, T1N808_TRIUA
Histone deacetylation, and Methyl-CpG-binding domain-containing protein 13-like: TRIUR3_20132, TRIUR3_00708, TRIUR3_03674, TRIUR3_18154, TRIUR3_28042, TRIUR3_02880, TRIUR3_20133, TRIUR3_24253, TRIUR3_12206, TRIUR3_16763, TRIUR3_03382, TRIUR3_12332, TRIUR3_22556, T1MEZ6_TRIUA, T1MZY8_TRIUA, T1N808_TRIUA
Histone deacetylation: TRIUR3_20132, TRIUR3_03674, TRIUR3_18154, TRIUR3_20133, TRIUR3_16763, TRIUR3_03382, TRIUR3_22556, T1MEZ6_TRIUA, T1MZY8_TRIUA, T1N808_TRIUA
F-box-like/WD repeat-containing protein Ebi-like, and Histone deacetylase family: TRIUR3_20132, TRIUR3_03674, TRIUR3_03382, TRIUR3_22556, T1N808_TRIUA
F-box-like/WD repeat-containing protein Ebi-like, and Histone deacetylase domain: TRIUR3_18154, TRIUR3_20133, TRIUR3_16763, T1MEZ6_TRIUA, T1MZY8_TRIUA
Mixed, incl. Calcium-dependent protein kinase activity, and RNA polymerase II CTD heptapeptide repeat kinase activity: TRIUR3_35432, TRIUR3_19562, TRIUR3_09598, TRIUR3_33774, TRIUR3_05866, TRIUR3_02053, T1LKM3_TRIUA, T1LW94_TRIUA, T1NE86_TRIUA, T1NFL8_TRIUA
Mixed, incl. Calcium-dependent protein kinase activity, and Receptor-like kinase WAK-like: TRIUR3_35432, TRIUR3_09598, TRIUR3_05866, T1LKM3_TRIUA, T1NE86_TRIUA
Mixed, incl. Methyl-CpG binding domain, and HDACs deacetylate histones: TRIUR3_15637, TRIUR3_15636, TRIUR3_09596, TRIUR3_34453, TRIUR3_22933, TRIUR3_22932, TRIUR3_30954, TRIUR3_22712, TRIUR3_21298, TRIUR3_18598, TRIUR3_24492, T1MEE4_TRIUA
HDACs deacetylate histones, and Histone deacetylase: TRIUR3_09596, TRIUR3_22933, TRIUR3_30954, TRIUR3_21298, TRIUR3_18598
Mixed, incl. Developmental induction, and Histone deacetylase: TRIUR3_33693, TRIUR3_32991, TRIUR3_32275, TRIUR3_22864, TRIUR3_25071, TRIUR3_21629
Mixed, incl. DNA replication-dependent chromatin assembly, and CAF-1 complex: TRIUR3_29228, TRIUR3_34473, TRIUR3_26608, TRIUR3_22478, TRIUR3_06725, TRIUR3_23159, TRIUR3_03233, TRIUR3_03239, TRIUR3_25290, TRIUR3_00190, TRIUR3_26407, TRIUR3_03235, T1M639_TRIUA, T1MET2_TRIUA, T1MJN5_TRIUA, T1MXG1_TRIUA
DNA replication-dependent chromatin assembly, and CAF-1 complex: TRIUR3_34473, TRIUR3_26608, TRIUR3_22478, TRIUR3_06725, TRIUR3_23159, TRIUR3_03239, TRIUR3_00190, TRIUR3_03235, T1MJN5_TRIUA, T1MXG1_TRIUA
Mixed, incl. H4 histone acetyltransferase activity, and Histone H3-K4 trimethylation: TRIUR3_06725, TRIUR3_23159, TRIUR3_00190, T1MJN5_TRIUA, T1MXG1_TRIUA
Mixed, incl. RNA polymerase II CTD heptapeptide repeat kinase activity, and Protein serine/threonine/tyrosine kinase activity: TRIUR3_19562, TRIUR3_33774, TRIUR3_02053, T1LW94_TRIUA, T1NFL8_TRIUA
Mixed, incl. DNA Damage Recognition in GG-NER, and High mobility group protein HMGB, plant: TRIUR3_33678, TRIUR3_09519, TRIUR3_34653, TRIUR3_26459, TRIUR3_21264, TRIUR3_08976, TRIUR3_06038, TRIUR3_07060, TRIUR3_06037, TRIUR3_34670, TRIUR3_33952, TRIUR3_26075, TRIUR3_27205, TRIUR3_26653, TRIUR3_14895, TRIUR3_08224, TRIUR3_09802, TRIUR3_17303, TRIUR3_23432, TRIUR3_19320, TRIUR3_21372, TRIUR3_03856, TRIUR3_05701, TRIUR3_34563, T1L934_TRIUA, T1LBY3_TRIUA, T1MLA0_TRIUA, T1NA38_TRIUA, T1NHP4_TRIUA
Mixed, incl. DNA Damage Recognition in GG-NER, and High mobility group protein HMGB, plant: TRIUR3_09519, TRIUR3_34653, TRIUR3_26459, TRIUR3_21264, TRIUR3_08976, TRIUR3_06038, TRIUR3_07060, TRIUR3_06037, TRIUR3_34670, TRIUR3_26075, TRIUR3_27205, TRIUR3_26653, TRIUR3_14895, TRIUR3_08224, TRIUR3_09802, TRIUR3_17303, TRIUR3_23432, TRIUR3_19320, TRIUR3_21372, TRIUR3_03856, TRIUR3_05701, T1LBY3_TRIUA, T1NA38_TRIUA, T1NHP4_TRIUA
Mixed, incl. DNA Damage Recognition in GG-NER, and High mobility group protein HMGB, plant: TRIUR3_09519, TRIUR3_34653, TRIUR3_26459, TRIUR3_21264, TRIUR3_08976, TRIUR3_06038, TRIUR3_06037, TRIUR3_34670, TRIUR3_26075, TRIUR3_27205, TRIUR3_26653, TRIUR3_09802, TRIUR3_17303, TRIUR3_23432, TRIUR3_21372, TRIUR3_05701, T1LBY3_TRIUA, T1NA38_TRIUA, T1NHP4_TRIUA
DNA Damage Recognition in GG-NER, and High mobility group protein HMGB, plant: TRIUR3_09519, TRIUR3_34653, TRIUR3_26459, TRIUR3_21264, TRIUR3_06038, TRIUR3_34670, TRIUR3_27205, TRIUR3_09802, TRIUR3_23432, TRIUR3_21372, TRIUR3_05701, T1NA38_TRIUA
Actin family, and Positive regulation of chromosome organization: TRIUR3_26459, TRIUR3_21264, TRIUR3_27205, TRIUR3_09802, TRIUR3_21372
Mixed, incl. ATP-dependent chromatin remodeler activity, and Protein DEK: TRIUR3_31042, TRIUR3_17973, TRIUR3_26145, TRIUR3_24956, TRIUR3_16079, TRIUR3_11470, TRIUR3_17458, TRIUR3_17457, TRIUR3_20753, TRIUR3_07888, TRIUR3_26144, TRIUR3_00800, TRIUR3_23294, TRIUR3_13436, TRIUR3_20752, TRIUR3_17456, TRIUR3_30222, TRIUR3_23950, TRIUR3_20999, TRIUR3_15567, TRIUR3_25438, TRIUR3_20998, TRIUR3_16047, TRIUR3_33030, TRIUR3_04367, TRIUR3_26285, T1MFJ7_TRIUA, T1N7X8_TRIUA, T1NA59_TRIUA, T1NN69_TRIUA, T1NWZ5_TRIUA
Protein DEK, and ATP-dependent chromatin remodeler activity: TRIUR3_31042, TRIUR3_17973, TRIUR3_26145, TRIUR3_24956, TRIUR3_16079, TRIUR3_17458, TRIUR3_17457, TRIUR3_20753, TRIUR3_07888, TRIUR3_26144, TRIUR3_00800, TRIUR3_13436, TRIUR3_20752, TRIUR3_17456, TRIUR3_23950, TRIUR3_25438, TRIUR3_20998, TRIUR3_16047, TRIUR3_33030, TRIUR3_04367, T1MFJ7_TRIUA, T1N7X8_TRIUA, T1NA59_TRIUA, T1NWZ5_TRIUA
Mixed, incl. Protein DEK, and Transposition, RNA-mediated: TRIUR3_31042, TRIUR3_17973, TRIUR3_24956, TRIUR3_17458, TRIUR3_17457, TRIUR3_20753, TRIUR3_07888, TRIUR3_13436, TRIUR3_20752, TRIUR3_17456, TRIUR3_23950, TRIUR3_16047, TRIUR3_04367, T1N7X8_TRIUA
Mixed, incl. Transposition, RNA-mediated, and Protein DEK: TRIUR3_31042, TRIUR3_24956, TRIUR3_17458, TRIUR3_13436, TRIUR3_20752, TRIUR3_16047, T1N7X8_TRIUA
Mixed, incl. Tyrosine-protein kinase, active site, and Receptor-like protein kinase ANXUR1-like: TRIUR3_14777, TRIUR3_03765, TRIUR3_00824, TRIUR3_09063, TRIUR3_25352, T1MAL4_TRIUA
Mixed, incl. Double-strand break repair via synthesis-dependent strand annealing, and DNA rewinding: TRIUR3_26145, TRIUR3_26144, TRIUR3_20998, T1MFJ7_TRIUA, T1NA59_TRIUA, T1NWZ5_TRIUA
SNF2 domain-containing protein CLSY/DRD1, and Histidine kinase-, DNA gyrase B-, and HSP90-like ATPase: TRIUR3_11470, TRIUR3_23294, TRIUR3_30222, TRIUR3_26285, T1NN69_TRIUA
Mixed, incl. FAR1 DNA-binding domain, and Swr1 complex: TRIUR3_24663, TRIUR3_34388, TRIUR3_26466, TRIUR3_11467, TRIUR3_12804, TRIUR3_10027, TRIUR3_17271, TRIUR3_28394, TRIUR3_21936, TRIUR3_09182, TRIUR3_18648, TRIUR3_22644, TRIUR3_13409, TRIUR3_08969, TRIUR3_23729, TRIUR3_25198, TRIUR3_16855, TRIUR3_12316, TRIUR3_25572, TRIUR3_08968, TRIUR3_16958, TRIUR3_06814, TRIUR3_03390, TRIUR3_10173, TRIUR3_23344, TRIUR3_27833, TRIUR3_04787, TRIUR3_22355, TRIUR3_03051, TRIUR3_02038, TRIUR3_11036, TRIUR3_19709, TRIUR3_16401, T1L8H2_TRIUA, T1L8Y3_TRIUA, T1LGD1_TRIUA, T1LLP8_TRIUA, T1LUU9_TRIUA, T1LWZ1_TRIUA, T1MEL8_TRIUA, T1MEW1_TRIUA, T1MH99_TRIUA, T1MLM9_TRIUA, T1MPJ0_TRIUA, T1MRF2_TRIUA, T1MS69_TRIUA, T1MUS1_TRIUA, T1MYH5_TRIUA, T1N397_TRIUA, T1N420_TRIUA, T1NBW5_TRIUA, T1NLL7_TRIUA, T1NNY9_TRIUA, T1NRN6_TRIUA, T1NVL8_TRIUA, T1NX16_TRIUA
Mixed, incl. FAR1 DNA-binding domain, and Swr1 complex: TRIUR3_24663, TRIUR3_34388, TRIUR3_26466, TRIUR3_11467, TRIUR3_12804, TRIUR3_10027, TRIUR3_17271, TRIUR3_28394, TRIUR3_21936, TRIUR3_09182, TRIUR3_18648, TRIUR3_22644, TRIUR3_13409, TRIUR3_08969, TRIUR3_23729, TRIUR3_25198, TRIUR3_16855, TRIUR3_25572, TRIUR3_08968, TRIUR3_16958, TRIUR3_06814, TRIUR3_03390, TRIUR3_23344, TRIUR3_27833, TRIUR3_04787, TRIUR3_22355, TRIUR3_03051, TRIUR3_11036, TRIUR3_19709, TRIUR3_16401, T1L8H2_TRIUA, T1L8Y3_TRIUA, T1LGD1_TRIUA, T1LLP8_TRIUA, T1LUU9_TRIUA, T1LWZ1_TRIUA, T1MEL8_TRIUA, T1MEW1_TRIUA, T1MH99_TRIUA, T1MLM9_TRIUA, T1MPJ0_TRIUA, T1MRF2_TRIUA, T1MS69_TRIUA, T1MUS1_TRIUA, T1MYH5_TRIUA, T1N420_TRIUA, T1NBW5_TRIUA, T1NLL7_TRIUA, T1NNY9_TRIUA, T1NVL8_TRIUA, T1NX16_TRIUA
Mixed, incl. Swr1 complex, and FAR1 DNA-binding domain: TRIUR3_24663, TRIUR3_34388, TRIUR3_11467, TRIUR3_12804, TRIUR3_10027, TRIUR3_28394, TRIUR3_21936, TRIUR3_09182, TRIUR3_18648, TRIUR3_22644, TRIUR3_13409, TRIUR3_08969, TRIUR3_23729, TRIUR3_25198, TRIUR3_16855, TRIUR3_25572, TRIUR3_08968, TRIUR3_16958, TRIUR3_06814, TRIUR3_03390, TRIUR3_23344, TRIUR3_27833, TRIUR3_04787, TRIUR3_22355, TRIUR3_03051, TRIUR3_19709, TRIUR3_16401, T1L8H2_TRIUA, T1L8Y3_TRIUA, T1LGD1_TRIUA, T1LLP8_TRIUA, T1LUU9_TRIUA, T1LWZ1_TRIUA, T1MEL8_TRIUA, T1MEW1_TRIUA, T1MH99_TRIUA, T1MLM9_TRIUA, T1MPJ0_TRIUA, T1MS69_TRIUA, T1MUS1_TRIUA, T1MYH5_TRIUA, T1N420_TRIUA, T1NBW5_TRIUA, T1NLL7_TRIUA, T1NX16_TRIUA
Mixed, incl. Swr1 complex, and SNF2, N-terminal: TRIUR3_24663, TRIUR3_34388, TRIUR3_11467, TRIUR3_12804, TRIUR3_10027, TRIUR3_28394, TRIUR3_21936, TRIUR3_09182, TRIUR3_18648, TRIUR3_22644, TRIUR3_13409, TRIUR3_08969, TRIUR3_23729, TRIUR3_08968, TRIUR3_16958, TRIUR3_06814, TRIUR3_03390, TRIUR3_23344, TRIUR3_27833, TRIUR3_04787, TRIUR3_22355, TRIUR3_03051, TRIUR3_19709, TRIUR3_16401, T1L8H2_TRIUA, T1L8Y3_TRIUA, T1LGD1_TRIUA, T1MEW1_TRIUA, T1N420_TRIUA, T1NBW5_TRIUA, T1NLL7_TRIUA
Mixed, incl. Swr1 complex, and SNF2, N-terminal: TRIUR3_24663, TRIUR3_34388, TRIUR3_11467, TRIUR3_12804, TRIUR3_10027, TRIUR3_28394, TRIUR3_21936, TRIUR3_09182, TRIUR3_18648, TRIUR3_22644, TRIUR3_13409, TRIUR3_08969, TRIUR3_23729, TRIUR3_08968, TRIUR3_16958, TRIUR3_06814, TRIUR3_03390, TRIUR3_27833, TRIUR3_04787, TRIUR3_22355, TRIUR3_03051, TRIUR3_19709, TRIUR3_16401, T1MEW1_TRIUA, T1NBW5_TRIUA, T1NLL7_TRIUA
Mixed, incl. Swr1 complex, and Enhancer of polycomb-like: TRIUR3_24663, TRIUR3_34388, TRIUR3_11467, TRIUR3_12804, TRIUR3_10027, TRIUR3_28394, TRIUR3_21936, TRIUR3_09182, TRIUR3_18648, TRIUR3_22644, TRIUR3_13409, TRIUR3_08969, TRIUR3_23729, TRIUR3_08968, TRIUR3_03390, TRIUR3_27833, TRIUR3_04787, TRIUR3_03051, TRIUR3_19709, TRIUR3_16401, T1MEW1_TRIUA
Mixed, incl. Swr1 complex, and Enhancer of polycomb-like: TRIUR3_24663, TRIUR3_34388, TRIUR3_11467, TRIUR3_12804, TRIUR3_10027, TRIUR3_18648, TRIUR3_22644, TRIUR3_13409, TRIUR3_08969, TRIUR3_23729, TRIUR3_08968, TRIUR3_03390, TRIUR3_27833, TRIUR3_03051, TRIUR3_16401, T1MEW1_TRIUA
